Organism: Cellulomonas composti. Proteins placed by automatic annotation (unreviewed entries).

Sub-pathway: 5-aminolevulinate from L-glutamyl-tRNA(Glu)
Step 1 of 2: glutamyl-tRNA reductase (EC 1.2.1.70). Genes: hemA (CCO02nite_26920, A0A511JDH9)
  (S)-4-amino-5-oxopentanoate + tRNA(Glu) + NADP(+) = L-glutamyl-tRNA(Glu) + NADPH + H(+) [RHEA:12344]
Step 2 of 2: glutamate-1-semialdehyde 2,1-aminomutase (EC 5.4.3.8). Genes: hemL (CCO02nite_26860, A0A511JDF1)
  (S)-4-amino-5-oxopentanoate = 5-aminolevulinate [RHEA:14265]

Sub-pathway: coproporphyrinogen-III from 5-aminolevulinate
Step 1 of 4: porphobilinogen synthase (EC 4.2.1.24). Genes: CCO02nite_26870 (A0A511JE11)
  2 5-aminolevulinate = porphobilinogen + 2 H2O + H(+) [RHEA:24064]
Step 3 of 4: uroporphyrinogen-III synthase (EC 4.2.1.75). Genes: CCO02nite_26880 (A0A511JDF8)
  hydroxymethylbilane = uroporphyrinogen III + H2O [RHEA:18965]
Step 4 of 4: uroporphyrinogen decarboxylase (EC 4.1.1.37). Genes: hemE (CCO02nite_26910, A0A511JE67)
  uroporphyrinogen III + 4 H(+) = coproporphyrinogen III + 4 CO2 [RHEA:19865]

Pathway: protoporphyrin-IX biosynthesis (porphyrin-containing compound metabolism) in Cellulomonas composti.
